Isopentenyl diphosphate biosynthesis via DXP pathway in Lautropia mirabilis ATCC 51599

Class: Isoprenoid biosynthesis. Proteins placed by automatic annotation (unreviewed entries).

Sub-pathway: isopentenyl diphosphate from 1-deoxy-D-xylulose 5-phosphate
Step 1 of 6: 1-deoxy-D-xylulose-5-phosphate reductoisomerase (EC 1.1.1.267). Genes: dxr (HMPREF0551_0947, E7RVX6)
  2-C-methyl-D-erythritol 4-phosphate + NADP(+) = 1-deoxy-D-xylulose 5-phosphate + NADPH + H(+) [RHEA:13717]
Step 2 of 6: 2-C-methyl-D-erythritol 4-phosphate cytidylyltransferase (EC 2.7.7.60). Genes: ispD (HMPREF0551_0761, E7RW98)
  2-C-methyl-D-erythritol 4-phosphate + CTP + H(+) = 4-CDP-2-C-methyl-D-erythritol + diphosphate [RHEA:13429]
Step 4 of 6: 2-C-methyl-D-erythritol 2,4-cyclodiphosphate synthase (EC 4.6.1.12). Genes: ispF (HMPREF0551_0760, E7RW97)
  4-CDP-2-C-methyl-D-erythritol 2-phosphate = 2-C-methyl-D-erythritol 2,4-cyclic diphosphate + CMP [RHEA:23864]
Step 5 of 6: (E)-4-hydroxy-3-methylbut-2-enyl-diphosphate synthase (flavodoxin) (EC 1.17.7.3). Genes: ispG (HMPREF0551_0867, E7RVP6)
  (2E)-4-hydroxy-3-methylbut-2-enyl diphosphate + oxidized [flavodoxin] + H2O + 2 H(+) = 2-C-methyl-D-erythritol 2,4-cyclic diphosphate + reduced [flavodoxin] [RHEA:43604]
Step 6 of 6: 4-hydroxy-3-methylbut-2-enyl diphosphate reductase (EC 1.17.7.4). Genes: ispH (HMPREF0551_0367, E7RTU8)
  dimethylallyl diphosphate + 2 oxidized [2Fe-2S]-[ferredoxin] + H2O = (2E)-4-hydroxy-3-methylbut-2-enyl diphosphate + 2 reduced [2Fe-2S]-[ferredoxin] + 2 H(+) [RHEA:24825]
  isopentenyl diphosphate + 2 oxidized [2Fe-2S]-[ferredoxin] + H2O = (2E)-4-hydroxy-3-methylbut-2-enyl diphosphate + 2 reduced [2Fe-2S]-[ferredoxin] + 2 H(+) [RHEA:24488]
